L-lysine biosynthesis via DAP pathway in Noviherbaspirillum cavernae

Class: Amino-acid biosynthesis. Proteins placed by automatic annotation (unreviewed entries).

Sub-pathway: (S)-tetrahydrodipicolinate from L-aspartate
Step 1 of 4: aspartate kinase (EC 2.7.2.4). Genes: D3870_07665 (A0A418X095)
  L-aspartate + ATP = 4-phospho-L-aspartate + ADP [RHEA:23776]
Step 2 of 4: aspartate-semialdehyde dehydrogenase (EC 1.2.1.11). Genes: asd (D3870_10695, A0A418X6A1)
  L-aspartate 4-semialdehyde + phosphate + NADP(+) = 4-phospho-L-aspartate + NADPH + H(+) [RHEA:24284]
Step 3 of 4: 4-hydroxy-tetrahydrodipicolinate synthase (EC 4.3.3.7). Genes: dapA (D3870_16640, A0A418X4K1), dapA (D3870_10925, A0A418X6L9)
  L-aspartate 4-semialdehyde + pyruvate = (2S,4S)-4-hydroxy-2,3,4,5-tetrahydrodipicolinate + H2O + H(+) [RHEA:34171]
Step 4 of 4: 4-hydroxy-tetrahydrodipicolinate reductase (EC 1.17.1.8). Genes: dapB (D3870_03305, A0A418WYC0)
  (S)-2,3,4,5-tetrahydrodipicolinate + NADP(+) + H2O = (2S,4S)-4-hydroxy-2,3,4,5-tetrahydrodipicolinate + NADPH + H(+) [RHEA:35331]
  (S)-2,3,4,5-tetrahydrodipicolinate + NAD(+) + H2O = (2S,4S)-4-hydroxy-2,3,4,5-tetrahydrodipicolinate + NADH + H(+) [RHEA:35323]

Sub-pathway: LL-2,6-diaminopimelate from (S)-tetrahydrodipicolinate (succinylase route)
Step 1 of 3: 2,3,4,5-tetrahydropyridine-2,6-dicarboxylate N-succinyltransferase (EC 2.3.1.117). Genes: dapD (D3870_09495, A0A418X192)
  (S)-2,3,4,5-tetrahydrodipicolinate + succinyl-CoA + H2O = (S)-2-succinylamino-6-oxoheptanedioate + CoA [RHEA:17325]
Step 3 of 3: succinyl-diaminopimelate desuccinylase (EC 3.5.1.18). Genes: dapE (D3870_09510, A0A418X198)
  N-succinyl-(2S,6S)-2,6-diaminopimelate + H2O = (2S,6S)-2,6-diaminopimelate + succinate [RHEA:22608]

Sub-pathway: DL-2,6-diaminopimelate from LL-2,6-diaminopimelate
Step 1 of 1: diaminopimelate epimerase (EC 5.1.1.7). Genes: dapF (D3870_01800, A0A418WXH3)
  (2S,6S)-2,6-diaminopimelate = meso-2,6-diaminopimelate [RHEA:15393]

Sub-pathway: L-lysine from DL-2,6-diaminopimelate
Step 1 of 1: diaminopimelate decarboxylase (EC 4.1.1.20). Genes: lysA (D3870_15965, A0A418X4E7)
  meso-2,6-diaminopimelate + H(+) = L-lysine + CO2 [RHEA:15101]
